A KEGG organism pathway
Organism: Deinococcus metallilatus (Prokaryotes > Bacteria > Deinococcota > Deinococcus)
Genes are placed on KEGG's reference pathway by orthology. The organism may not use every step.

[Reactions]
- Ammonia => L-Glutamine. ATP + L-Glutamate + Ammonia <=> ADP + Orthophosphate + L-Glutamine (R00253, EC 6.3.1.2). Catalysed by glutamine synthetase: E5F05_14200, glnA (E5F05_14205).
- L-Glutamate <=> Ammonia. L-Glutamate + NAD+ + H2O <=> 2-Oxoglutarate + Ammonia + NADH + H+ (R00243, EC 1.4.1.3). Catalysed by glutamate dehydrogenase (NAD(P)+): E5F05_16855, E5F05_16860.
- L-Glutamate <=> Ammonia. L-Glutamate + NADP+ + H2O <=> 2-Oxoglutarate + Ammonia + NADPH + H+ (R00248, EC 1.4.1.13, 1.4.1.3, 1.4.1.4). Catalysed by glutamate dehydrogenase (NAD(P)+): E5F05_16855, E5F05_16860; glutamate dehydrogenase (NADP+): E5F05_14690; glutamate synthase (NADPH) large chain: E5F05_03055; glutamate synthase (NADPH) small chain: E5F05_03060.
- L-Glutamine => L-Glutamate. 2 L-Glutamate + NADP+ <=> L-Glutamine + 2-Oxoglutarate + NADPH + H+ (R00114, EC 1.4.1.13). Catalysed by glutamate synthase (NADPH) large chain: E5F05_03055; glutamate synthase (NADPH) small chain: E5F05_03060.
- CO2 => HCO3-. HCO3- + H+ <=> CO2 + H2O (R10092, EC 4.2.1.1). Catalysed by carbonic anhydrase: E5F05_07120.
- 2-Nitropropane => Nitrite. Ethylnitronate + Oxygen + Reduced FMN <=> Acetaldehyde + Nitrite + FMN + H2O (R00025, EC 1.13.12.16). Catalysed by nitronate monooxygenase: E5F05_15515.

This pathway is Nitrogen metabolism - Deinococcus metallilatus.
KEGG pathway dmb00910
Class: Metabolism > Energy metabolism
